A KEGG organism pathway
Organism: Ectopseudomonas chengduensis (Prokaryotes > Bacteria > other Gammaproteobacteria > Ectopseudomonas)
Projected from a reference pathway through KEGG orthologs, so not all of it need apply to this organism.

Reaction sequence 1:
1) Benzoate => (1R,6S)-1,6-Dihydroxycyclohexa-2,4-diene-1-carboxylate. Benzoate + NADH + H+ + Oxygen <=> (1R,6S)-1,6-Dihydroxycyclohexa-2,4-diene-1-carboxylate + NAD+ (R05621, EC 1.14.12.10). Catalysed by benzoate/toluate 1,2-dioxygenase subunit alpha: benA (QYM18_03990); benzoate/toluate 1,2-dioxygenase subunit beta: benB (QYM18_03985); benzoate/toluate 1,2-dioxygenase reductase component: benC (QYM18_03980).
2) (1R,6S)-1,6-Dihydroxycyclohexa-2,4-diene-1-carboxylate => Catechol. (1R,6S)-1,6-Dihydroxycyclohexa-2,4-diene-1-carboxylate + NAD+ <=> Catechol + NADH + CO2 + H+ (R00813, EC 1.3.1.25). Catalysed by dihydroxycyclohexadiene carboxylate dehydrogenase: QYM18_03975.
3) New starting compound: Toluate => cis-1,2-Dihydroxy-4-methylcyclohexa-3,5-diene-1-carboxylate. Toluate + Oxygen + NADH + H+ <=> cis-1,2-Dihydroxy-4-methylcyclohexa-3,5-diene-1-carboxylate + NAD+ (R05290, EC 1.14.12.-). Catalysed by benzoate/toluate 1,2-dioxygenase subunit alpha: benA; benzoate/toluate 1,2-dioxygenase subunit beta: benB; benzoate/toluate 1,2-dioxygenase reductase component: benC.
4) cis-1,2-Dihydroxy-4-methylcyclohexa-3,5-diene-1-carboxylate => 4-Methylcatechol. cis-1,2-Dihydroxy-4-methylcyclohexa-3,5-diene-1-carboxylate + NAD+ <=> 4-Methylcatechol + CO2 + NADH + H+ (R05292, EC 1.3.1.67). Catalysed by dihydroxycyclohexadiene carboxylate dehydrogenase: QYM18_03975.
5) New starting compound: o-Toluate => 1,2-Dihydroxy-6-methylcyclohexa-3,5-dienecarboxylate. o-Toluate + Oxygen + NADH + H+ <=> 1,2-Dihydroxy-6-methylcyclohexa-3,5-dienecarboxylate + NAD+ (R05428, EC 1.14.12.-). Catalysed by benzoate/toluate 1,2-dioxygenase subunit alpha: benA; benzoate/toluate 1,2-dioxygenase subunit beta: benB; benzoate/toluate 1,2-dioxygenase reductase component: benC.
6) 1,2-Dihydroxy-6-methylcyclohexa-3,5-dienecarboxylate => 2,3-Dihydroxytoluene. 1,2-Dihydroxy-6-methylcyclohexa-3,5-dienecarboxylate + NAD+ <=> 2,3-Dihydroxytoluene + NADH + CO2 + H+ (R05314, EC 1.3.1.68). Catalysed by dihydroxycyclohexadiene carboxylate dehydrogenase: QYM18_03975.
7) New starting compound: m-Methylbenzoate => 1,6-Dihydroxy-5-methylcyclohexa-2,4-dienecarboxylate. m-Methylbenzoate + NADH + Oxygen + H+ <=> 1,6-Dihydroxy-5-methylcyclohexa-2,4-dienecarboxylate + NAD+ (R05665, EC 1.14.12.-). Catalysed by benzoate/toluate 1,2-dioxygenase subunit alpha: benA; benzoate/toluate 1,2-dioxygenase subunit beta: benB; benzoate/toluate 1,2-dioxygenase reductase component: benC.
8) 1,6-Dihydroxy-5-methylcyclohexa-2,4-dienecarboxylate => 2,3-Dihydroxytoluene. 1,6-Dihydroxy-5-methylcyclohexa-2,4-dienecarboxylate + NAD+ <=> 2,3-Dihydroxytoluene + CO2 + NADH + H+ (R05309, EC 1.3.1.-). Catalysed by dihydroxycyclohexadiene carboxylate dehydrogenase: QYM18_03975.

Further reactions:
* Toluate => cis-1,2-Dihydroxy-4-methylcyclohexa-3,5-diene-1-carboxylate. Toluate + Oxygen + NADPH + H+ <=> cis-1,2-Dihydroxy-4-methylcyclohexa-3,5-diene-1-carboxylate + NADP+ (R05291, EC 1.14.12.-). Catalysed by benzoate/toluate 1,2-dioxygenase subunit alpha: benA; benzoate/toluate 1,2-dioxygenase subunit beta: benB; benzoate/toluate 1,2-dioxygenase reductase component: benC.
* cis-1,2-Dihydroxy-4-methylcyclohexa-3,5-diene-1-carboxylate => 4-Methylcatechol. cis-1,2-Dihydroxy-4-methylcyclohexa-3,5-diene-1-carboxylate + NADP+ <=> 4-Methylcatechol + CO2 + NADPH + H+ (R05293, EC 1.3.1.67). Catalysed by dihydroxycyclohexadiene carboxylate dehydrogenase: QYM18_03975.

The pathway described above: Xylene degradation - Ectopseudomonas chengduensis
KEGG pathway pche00622
Class: Metabolism > Xenobiotics biodegradation and metabolism

Modules complete in this genome:
* Benzoate degradation, benzoate => catechol / methylbenzoate => methylcatechol (M00551)
